# ATG2B
Organism: Homo sapiens
Evidence: text mining, prediction, high-throughput screens or automatic expansion of pathway diagrams; not curated as such by hand
Identifier: Q96BY7
Protein name: Autophagy-related protein 2 homolog B

Text-mined or predicted regulation:
HIF1A (Hypoxia-inducible factor 1-alpha) regulates transcription of ATG2B [HTRIdb, PAZAR, DoRothEA confidence D; PMID 19828020]
Transcription factors without a cited paper, each regulates transcription of ATG2B: CTCF, EGR1, ETS1, FOXA1, GATA3 [PAZAR, DoRothEA confidence D]; MAFF, MAFK [ENCODE-proximal]; POU2F1 [ARACNe-GTEx, ReMap, DoRothEA confidence C]; TFAP2C [HOCOMOCO, PAZAR, DoRothEA confidence C]